AGORA2 Blautia luti ERR1022337: Glutamate metabolism
Organism: Blautia luti ERR1022337
5 reactions and 9 genes.

1. glutamate racemase, EC 5.1.1.3
   D-Glutamate <=> L-glutamate  (cytosol)
   Genes: ERR1022337.contigs.RAST.CDS.2886

2. Glutamine Synthetase, EC 6.3.1.2
   ATP + L-glutamate + Ammonium => ADP + L-glutamine + H+ + phosphate  (cytosol)
   Genes: (ERR1022337.contigs.RAST.CDS.3230 or ERR1022337.contigs.RAST.CDS.2638) or ERR1022337.contigs.RAST.CDS.2630

3. glutaminase, EC 1.4.1.13, 1.4.7.1, 3.5.1.2, 3.5.1.38, 4.3.3.6, 6.3.4.2, 6.3.5.2, 6.3.5.4, 6.3.5.5
   L-glutamine + H2O => L-glutamate + Ammonium  (cytosol)
   Genes: ERR1022337.contigs.RAST.CDS.1632

4. glutamate dehydrogenase (NADP), EC 1.4.1.4
   L-glutamate + H2O + NADP+ <=> 2-Oxoglutarate + H+ + NADPH + Ammonium  (cytosol)
   Genes: ERR1022337.contigs.RAST.CDS.1968

5. L-Glutamate:NADP+ oxidoreductase (transaminating), EC 1.4.1.13
   2 L-glutamate + NADP+ <=> 2-Oxoglutarate + L-glutamine + H+ + NADPH  (cytosol)
   Genes: ERR1022337.contigs.RAST.CDS.2631 and (ERR1022337.contigs.RAST.CDS.1141 or ERR1022337.contigs.RAST.CDS.2632)